Pathway: Streptomycin biosynthesis - Mycobacterium heckeshornense
KEGG pathway mhek00521
Organism: Mycobacterium heckeshornense (Prokaryotes > Bacteria > Actinomycetota > Mycobacterium)
The steps and any description are KEGG's general ones. This genome's genes are matched to them by orthology.
Class: Metabolism > Biosynthesis of other secondary metabolites

dTDP-L-Rha biosynthesis, Glc-1P => dTDP-L-Rha (module M00793, complete in this genome):
1. D-Glucose 1-phosphate => dTDP-glucose. dTTP + D-Glucose 1-phosphate <=> Diphosphate + dTDP-glucose (R02328, EC 2.7.7.24). Catalysed by glucose-1-phosphate thymidylyltransferase: rmlA (JMUB5695_04367).
2. dTDP-glucose => dTDP-4-oxo-6-deoxy-D-glucose. dTDP-glucose <=> dTDP-4-oxo-6-deoxy-D-glucose + H2O (R06513, EC 4.2.1.46). Catalysed by dTDP-glucose 4,6-dehydratase: rfbB (JMUB5695_02708), rmlB (JMUB5695_03831).
3. dTDP-4-oxo-6-deoxy-D-glucose <=> dTDP-4-dehydro-beta-L-rhamnose (R06514, EC 5.1.3.13). Catalysed by dTDP-4-dehydrorhamnose 3,5-epimerase: rmlC (JMUB5695_03832).
4. dTDP-4-dehydro-beta-L-rhamnose => dTDP-L-rhamnose. dTDP-L-rhamnose + NADP+ <=> dTDP-4-dehydro-beta-L-rhamnose + NADPH + H+ (R02777, EC 1.1.1.133). Catalysed by dTDP-4-dehydrorhamnose reductase: rmlD (JMUB5695_03659).

Further reactions:
* D-Glucose 1-phosphate <=> D-Glucose 6-phosphate (R08639, EC 5.4.2.2). Catalysed by phosphoglucomutase: pmmB_1 (JMUB5695_03456).
* D-Glucose 6-phosphate <=> 1D-myo-Inositol 3-phosphate (R07324, EC 5.5.1.4). Catalysed by myo-inositol-1-phosphate synthase: ino1 (JMUB5695_04682).
* 1D-myo-Inositol 3-phosphate => myo-Inositol. 1D-myo-Inositol 3-phosphate + H2O <=> myo-Inositol + Orthophosphate (R01187, EC 3.1.3.25). Catalysed by myo-inositol-1(or 4)-monophosphatase: impA (JMUB5695_02711), suhB (JMUB5695_03106).
* D-Glucose => D-Glucose 6-phosphate. ATP + D-Glucose <=> ADP + D-Glucose 6-phosphate (R00299, EC 2.7.1.2). Catalysed by glucokinase: JMUB5695_03935.

Modules complete in this genome:
* dTDP-L-Rha biosynthesis, Glc-1P => dTDP-L-Rha (M00793)
